(R)-pantothenate biosynthesis in Kangiella spongicola

Class: Cofactor biosynthesis. Proteins placed by automatic annotation (unreviewed entries).

Sub-pathway: (R)-pantoate from 3-methyl-2-oxobutanoate
Step 1 of 2: 3-methyl-2-oxobutanoate hydroxymethyltransferase (EC 2.1.2.11). Genes: panB (DL796_05405, A0A318D6Y1)
  (6R)-5,10-methylene-5,6,7,8-tetrahydrofolate + 3-methyl-2-oxobutanoate + H2O = 2-dehydropantoate + (6S)-5,6,7,8-tetrahydrofolate [RHEA:11824]
Step 2 of 2: 2-dehydropantoate 2-reductase (EC 1.1.1.169). Genes: msrB (DL796_01345, A0A318DA81)
  (R)-pantoate + NADP(+) = 2-dehydropantoate + NADPH + H(+) [RHEA:16233]

Sub-pathway: (R)-pantothenate from (R)-pantoate and beta-alanine
Step 1 of 1: pantoate--beta-alanine ligase (AMP-forming) (EC 6.3.2.1). Genes: panC (DL796_05400, A0A318D5F0)
  (R)-pantoate + beta-alanine + ATP = (R)-pantothenate + AMP + diphosphate + H(+) [RHEA:10912]
